Galactose metabolism in Dolosigranulum pigrum ATCC 51524

Class: Carbohydrate metabolism. Proteins placed by automatic annotation (unreviewed entries).

Member: galactokinase (EC 2.7.1.6). Genes: galK (HMPREF9703_00112, H3NC31)
  alpha-D-galactose + ATP = alpha-D-galactose 1-phosphate + ADP + H(+) [RHEA:13553]
Member: UDP-glucose--hexose-1-phosphate uridylyltransferase (EC 2.7.7.12). Genes: galT (HMPREF9703_01604, H3NGC3)
  alpha-D-galactose 1-phosphate + UDP-alpha-D-glucose = alpha-D-glucose 1-phosphate + UDP-alpha-D-galactose [RHEA:13989]
Member: UDP-glucose 4-epimerase (EC 5.1.3.2). Genes: HMPREF9703_01214 (H3NF83)
  UDP-alpha-D-glucose = UDP-alpha-D-galactose [RHEA:22168]
